Glycogen biosynthesis in Janibacter cremeus

Class: Glycan biosynthesis. Proteins placed by automatic annotation (unreviewed entries).

Member: glucose-1-phosphate adenylyltransferase (EC 2.7.7.27). Genes: glgC (BJY20_003057, A0A852W117)
  alpha-D-glucose 1-phosphate + ATP + H(+) = ADP-alpha-D-glucose + diphosphate [RHEA:12120]
Member: maltokinase (EC 2.7.1.175). Genes: BJY20_000700 (A0A852VNP5)
  D-maltose + ATP = alpha-maltose 1-phosphate + ADP + H(+) [RHEA:31915]
Other members. Genes: glgB (BJY20_000701, A0A852VMZ8)
